Quorum sensing - Actimicrobium sp. CCC2.4
KEGG pathway actb02024
Organism: Actimicrobium sp. CCC2.4 (Prokaryotes > Bacteria > Betaproteobacteria > Actimicrobium)
Projected from a reference pathway through KEGG orthologs, so not all of it need apply to this organism.
Class: Cellular Processes > Cellular community - prokaryotes

## Interactions and regulation (reference wiring, genes placed by orthology)
  Key: -> activation, -| inhibition, => induced expression, =| repressed expression, --- binding, -+- dissociation, ..> indirect effect, -/- lost interaction, ... state change.
  RHM62_02400 [ACSL]/RHM62_03920 [ACSL]/RHM62_14765 [ACSL] is linked to RHM62_18110 [rpfC] via cis-11-Methyl-2-dodecenoic acid
  RHM62_18110 [rpfC] -> RHM62_13495 [rpfG]/RHM62_18115 [rpfG] (phosphorylation)
  RHM62_18105 [rpfF] is linked to RHM62_18110 [rpfC] via cis-11-Methyl-2-dodecenoic acid

## Genes
  hfq (RHM62_15280): RNA chaperone Hfq [K03666]
  trpE (RHM62_00055): anthranilate synthase component I [K01657; EC 4.1.3.27]
  RHM62_00060: aminodeoxychorismate/anthranilate synthase component II [K01658; EC 4.1.3.27]
  aroG (RHM62_17090): 3-deoxy-7-phosphoheptulonate synthase AroG [K01626; EC 2.5.1.54]
  flhD (RHM62_15140): flagellar transcriptional regulator FlhD [K02403]
  flhC (RHM62_15135): flagellar transcriptional regulator FlhC [K02402]
  kdpE (RHM62_02710): two-component system response regulator KdpE [K07667]
  trbJ (RHM62_09460): P-type conjugative transfer protein TrbJ [K20266]
  trbL (RHM62_09465): P-type conjugative transfer protein TrbL [K07344]
  RHM62_05765: extracellular solute-binding protein [K02055]
  RHM62_10275: ABC transporter substrate-binding protein [K02055]
  RHM62_05780: ABC transporter permease [K02053]
  RHM62_05775: ABC transporter permease subunit [K02054]
  RHM62_05785: ABC transporter ATP-binding protein [K02052]
  RHM62_01670: ABC transporter substrate-binding protein [K01999]
  RHM62_02380: ABC transporter substrate-binding protein [K01999]
  RHM62_02845: substrate-binding domain-containing protein [K01999]
  RHM62_02975: ABC transporter substrate-binding protein [K01999]
  RHM62_03280: branched-chain amino acid ABC transporter substrate-binding protein [K01999]
  RHM62_03610: ABC transporter substrate-binding protein [K01999]
  RHM62_05525: branched-chain amino acid ABC transporter substrate-binding protein [K01999]
  RHM62_07635: ABC transporter substrate-binding protein [K01999]
  RHM62_09075: ABC transporter substrate-binding protein [K01999]
  RHM62_09325: ABC transporter substrate-binding protein [K01999]
  RHM62_12930: ABC transporter substrate-binding protein [K01999]
  RHM62_14125: ABC transporter substrate-binding protein [K01999]
  RHM62_14175: branched-chain amino acid ABC transporter substrate-binding protein [K01999]
  RHM62_14515: ABC transporter substrate-binding protein [K01999]
  RHM62_14775: ABC transporter substrate-binding protein [K01999]
  RHM62_16190: branched-chain amino acid ABC transporter substrate-binding protein [K01999]
  RHM62_01665: branched-chain amino acid ABC transporter permease [K01997]
  RHM62_02390: branched-chain amino acid ABC transporter permease [K01997]
  RHM62_02860: branched-chain amino acid ABC transporter permease [K01997]
  RHM62_02980: branched-chain amino acid ABC transporter permease [K01997]
  RHM62_03615: branched-chain amino acid ABC transporter permease [K01997]
  RHM62_09080: branched-chain amino acid ABC transporter permease [K01997]
  RHM62_12935: branched-chain amino acid ABC transporter permease [K01997]
  RHM62_14170: branched-chain amino acid ABC transporter permease [K01997]
  RHM62_14510: branched-chain amino acid ABC transporter permease [K01997]
  RHM62_14785: branched-chain amino acid ABC transporter permease [K01997]
  RHM62_16195: branched-chain amino acid ABC transporter permease [K01997]
  RHM62_17305: branched-chain amino acid ABC transporter permease [K01997]
  RHM62_01660: branched-chain amino acid ABC transporter permease [K01998]
  RHM62_02385: branched-chain amino acid ABC transporter permease [K01998]
  RHM62_02865: branched-chain amino acid ABC transporter permease [K01998]
  RHM62_02985: branched-chain amino acid ABC transporter ATP-binding protein/permease [K01995]
  RHM62_03620: branched-chain amino acid ABC transporter permease [K01998]
  RHM62_09085: branched-chain amino acid ABC transporter permease [K01998]
  RHM62_12940: branched-chain amino acid ABC transporter permease [K01998]
  RHM62_14165: branched-chain amino acid ABC transporter permease [K01998]
  RHM62_14505: branched-chain amino acid ABC transporter ATP-binding protein/permease [K01995]
  RHM62_14780: branched-chain amino acid ABC transporter permease [K01998]
  RHM62_17300: ABC transporter ATP-binding protein [K01998]
  RHM62_01680: ABC transporter ATP-binding protein [K01995]
  RHM62_02395: ABC transporter ATP-binding protein [K01995]
  RHM62_02850: ABC transporter ATP-binding protein [K01995]
  RHM62_03625: ABC transporter ATP-binding protein [K01995]
  RHM62_09090: ABC transporter ATP-binding protein [K01995]
  RHM62_12945: ABC transporter ATP-binding protein [K01995]
  RHM62_14160: ABC transporter ATP-binding protein [K01995]
  RHM62_14790: ABC transporter ATP-binding protein [K01995]
  RHM62_16205: ABC transporter ATP-binding protein [K01995]
  RHM62_17295: ABC transporter ATP-binding protein [K01995]
  RHM62_01675: ABC transporter ATP-binding protein [K01996]
  RHM62_02375: ABC transporter ATP-binding protein [K01996]
  RHM62_02855: ABC transporter ATP-binding protein [K01996]
  RHM62_02990: ABC transporter ATP-binding protein [K01996]
  RHM62_03630: ABC transporter ATP-binding protein [K01996]
  RHM62_09095: ABC transporter ATP-binding protein [K01996]
  RHM62_12950: ABC transporter ATP-binding protein [K01996]
  RHM62_14155: ABC transporter ATP-binding protein [K01996]
  RHM62_14500: ABC transporter ATP-binding protein [K01996]
  RHM62_14770: ABC transporter ATP-binding protein [K01996]
  RHM62_16210: ABC transporter ATP-binding protein [K01996]
  RHM62_17290: ABC transporter ATP-binding protein [K01996]
  RHM62_16940: N-acyl homoserine lactonase family protein [K13075; EC 3.1.1.81]
  RHM62_18105: crotonase/enoyl-CoA hydratase family protein [K13816]
  RHM62_02400: AMP-binding protein [K01897; EC 6.2.1.3]
  RHM62_03920: long-chain fatty acid--CoA ligase [K01897; EC 6.2.1.3]
  RHM62_14765: AMP-binding protein [K01897; EC 6.2.1.3]
  RHM62_18110: ATP-binding protein [K10715; EC 2.7.13.3]
  RHM62_13495: response regulator [K13815]
  RHM62_18115: response regulator [K13815]
  ribA (RHM62_05805): GTP cyclohydrolase II [K01497; EC 3.5.4.25]
  ribD (RHM62_16420): bifunctional diaminohydroxyphosphoribosylaminopyrimidine deaminase/5-amino-6-(5-phosphoribosylamino)uracil reductase RibD [K11752; EC 3.5.4.26, 1.1.1.193]
  RHM62_10755: DMT family transporter [K09936]
  RHM62_05035: efflux transporter outer membrane subunit [K18139]
  RHM62_07840: efflux transporter outer membrane subunit [K18139]
  RHM62_15995: efflux transporter outer membrane subunit [K18139]
  RHM62_03880: ABC transporter substrate-binding protein [K02035]
  RHM62_11385: ABC transporter substrate-binding protein [K02035]
  RHM62_11590: ABC transporter substrate-binding protein [K02035]
  RHM62_12125: ABC transporter substrate-binding protein [K02035]
  RHM62_18925: ABC transporter substrate-binding protein [K02035]
  RHM62_03885: ABC transporter permease [K02033]
  RHM62_11380: ABC transporter permease [K02033]
  RHM62_12120: ABC transporter permease [K02033]
  RHM62_18915: ABC transporter permease [K02033]
  RHM62_03890: ABC transporter permease [K02034]
  RHM62_11375: ABC transporter permease [K02034]
  RHM62_12115: ABC transporter permease [K02034]
  RHM62_18910: ABC transporter permease [K02034]
  RHM62_03895: ABC transporter ATP-binding protein [K02031]
  RHM62_11370: ABC transporter ATP-binding protein [K02031]
  RHM62_12105: ABC transporter ATP-binding protein [K02031]
  RHM62_18905: ABC transporter ATP-binding protein [K02031]
  RHM62_03900: ABC transporter ATP-binding protein [K02032]
  RHM62_11365: ATP-binding cassette domain-containing protein [K02032]
  RHM62_12110: ATP-binding cassette domain-containing protein [K02032]
  yidC (RHM62_01765): membrane protein insertase YidC [K03217]
  secE (RHM62_00785): preprotein translocase subunit SecE [K03073]
  secG (RHM62_08270): preprotein translocase subunit SecG [K03075]
  secY (RHM62_00620): preprotein translocase subunit SecY [K03076]
  yajC (RHM62_05290): preprotein translocase subunit YajC [K03210]
  secA (RHM62_04395): preprotein translocase subunit SecA [K03070; EC 7.4.2.8]
  RHM62_11925: preprotein translocase subunit SecA [K03070; EC 7.4.2.8]
  ftsY (RHM62_03460): signal recognition particle-docking protein FtsY [K03110]
  secB (RHM62_03045): protein-export chaperone SecB [K03071]
  ffh (RHM62_04515): signal recognition particle protein [K03106; EC 3.6.5.4]
